Photosynthesis > photophosphorylation > photosystem I > PS-I complex > component PsaH
Populus trichocarpa, MapMan bin assignment (PLAZA 5.0)

Identifier: 1.1.4.2.8
Parent bin: Photosynthesis > photophosphorylation > photosystem I > PS-I complex

Genes assigned to this bin (1):
- LOC7478401 (photosystem I reaction center subunit VI, chloroplastic)
